CDP-diacylglycerol biosynthesis in Klenkia brasiliensis

Class: Phospholipid metabolism. Proteins placed by automatic annotation (unreviewed entries).

Sub-pathway: CDP-diacylglycerol from sn-glycerol 3-phosphate
Step 3 of 3: phosphatidate cytidylyltransferase (EC 2.7.7.41). Genes: SAMN05660324_3538 (A0A1G7WWL0)
  a 1,2-diacyl-sn-glycero-3-phosphate + CTP + H(+) = a CDP-1,2-diacyl-sn-glycerol + diphosphate [RHEA:16229]
